XMP biosynthesis via salvage pathway in Pseudomonas segetis

Class: Purine metabolism. Proteins placed by automatic annotation (unreviewed entries).

Sub-pathway: XMP from xanthine
Step 1 of 1: xanthine phosphoribosyltransferase (EC 2.4.2.22). Genes: xpt (SAMN05216255_2815, A0A239FXI7)
  XMP + diphosphate = xanthine + 5-phospho-alpha-D-ribose 1-diphosphate [RHEA:10800]
